Organism: Veillonella dispar ATCC 17748. Proteins placed by automatic annotation (unreviewed entries).

Member: molybdopterin molybdotransferase (EC 2.10.1.1). Genes: VEIDISOL_00232 (C4FML9), VEIDISOL_00673 (C4FP50)
  adenylyl-molybdopterin + molybdate = Mo-molybdopterin + AMP + H(+) [RHEA:35047]
Member: cyclic pyranopterin monophosphate synthase (EC 4.6.1.17). Genes: moaC (VEIDISOL_00642, C4FP20)
  (8S)-3',8-cyclo-7,8-dihydroguanosine 5'-triphosphate = cyclic pyranopterin phosphate + diphosphate [RHEA:49580]
Other members. Genes: moaB (VEIDISOL_01489, C4FRF1)

Pathway: molybdopterin biosynthesis (cofactor biosynthesis) in Veillonella dispar ATCC 17748.
